Purine metabolism - Auricularia subglabra
KEGG pathway adl00230
Organism: Auricularia subglabra (Eukaryotes > Fungi > Basidiomycetes > Agaricomycetes)
Genes are placed on KEGG's reference pathway by orthology. The organism may not use every step.
Class: Metabolism > Nucleotide metabolism

De novo purine biosynthesis, PRPP + glutamine => IMP (module M00048, complete in this genome):
1. 5-Phospho-alpha-D-ribose 1-diphosphate + L-Glutamine => 5-Phosphoribosylamine. 5-Phosphoribosylamine + Diphosphate + L-Glutamate <=> L-Glutamine + 5-Phospho-alpha-D-ribose 1-diphosphate + H2O (R01072, EC 2.4.2.14). Catalysed by amidophosphoribosyltransferase: AURDEDRAFT_114435.
2. 5-Phosphoribosylamine => 5'-Phosphoribosylglycinamide. ATP + 5-Phosphoribosylamine + Glycine <=> ADP + Orthophosphate + 5'-Phosphoribosylglycinamide (R04144, EC 6.3.4.13). Catalysed by phosphoribosylamine--glycine ligase / phosphoribosylformylglycinamidine cyclo-ligase: AURDEDRAFT_120653.
3. 5'-Phosphoribosylglycinamide => 5'-Phosphoribosyl-N-formylglycinamide. 10-Formyltetrahydrofolate + 5'-Phosphoribosylglycinamide <=> Tetrahydrofolate + 5'-Phosphoribosyl-N-formylglycinamide (R04325, EC 2.1.2.2). Catalysed by phosphoribosylglycinamide formyltransferase: AURDEDRAFT_145847.
4. 5'-Phosphoribosyl-N-formylglycinamide => 2-(Formamido)-N1-(5'-phosphoribosyl)acetamidine. ATP + 5'-Phosphoribosyl-N-formylglycinamide + L-Glutamine + H2O <=> ADP + Orthophosphate + 2-(Formamido)-N1-(5'-phosphoribosyl)acetamidine + L-Glutamate (R04463, EC 6.3.5.3). Catalysed by phosphoribosylformylglycinamidine synthase: AURDEDRAFT_55021.
5. 2-(Formamido)-N1-(5'-phosphoribosyl)acetamidine => Aminoimidazole ribotide. ATP + 2-(Formamido)-N1-(5'-phosphoribosyl)acetamidine <=> ADP + Orthophosphate + Aminoimidazole ribotide (R04208, EC 6.3.3.1). Catalysed by phosphoribosylamine--glycine ligase / phosphoribosylformylglycinamidine cyclo-ligase: AURDEDRAFT_120653.
6. Aminoimidazole ribotide => 5-Carboxyamino-1-(5-phospho-D-ribosyl)imidazole. Reaction R07404. No gene is listed for this step.
7. 5-Carboxyamino-1-(5-phospho-D-ribosyl)imidazole <=> 1-(5-Phospho-D-ribosyl)-5-amino-4-imidazolecarboxylate. Reaction R07405. No gene is listed for this step.
  Alternative to steps 6-7: Aminoimidazole ribotide <=> 1-(5-Phospho-D-ribosyl)-5-amino-4-imidazolecarboxylate. 1-(5-Phospho-D-ribosyl)-5-amino-4-imidazolecarboxylate <=> Aminoimidazole ribotide + CO2 (R04209, EC 4.1.1.21). Catalysed by phosphoribosylaminoimidazole carboxylase: AURDEDRAFT_160414.
8. 1-(5-Phospho-D-ribosyl)-5-amino-4-imidazolecarboxylate <=> 1-(5'-Phosphoribosyl)-5-amino-4-(N-succinocarboxamide)-imidazole. ATP + 1-(5-Phospho-D-ribosyl)-5-amino-4-imidazolecarboxylate + L-Aspartate <=> ADP + Orthophosphate + 1-(5'-Phosphoribosyl)-5-amino-4-(N-succinocarboxamide)-imidazole (R04591, EC 6.3.2.6). Catalysed by phosphoribosylaminoimidazole-succinocarboxamide synthase: AURDEDRAFT_86076.
9. 1-(5'-Phosphoribosyl)-5-amino-4-(N-succinocarboxamide)-imidazole <=> 1-(5'-Phosphoribosyl)-5-amino-4-imidazolecarboxamide. 1-(5'-Phosphoribosyl)-5-amino-4-(N-succinocarboxamide)-imidazole <=> Fumarate + 1-(5'-Phosphoribosyl)-5-amino-4-imidazolecarboxamide (R04559, EC 4.3.2.2). Catalysed by adenylosuccinate lyase: AURDEDRAFT_111970.
10. 1-(5'-Phosphoribosyl)-5-amino-4-imidazolecarboxamide => 1-(5'-Phosphoribosyl)-5-formamido-4-imidazolecarboxamide. 10-Formyltetrahydrofolate + 1-(5'-Phosphoribosyl)-5-amino-4-imidazolecarboxamide <=> Tetrahydrofolate + 1-(5'-Phosphoribosyl)-5-formamido-4-imidazolecarboxamide (R04560, EC 2.1.2.3). Catalysed by phosphoribosylaminoimidazolecarboxamide formyltransferase / IMP cyclohydrolase: AURDEDRAFT_114588.
11. 1-(5'-Phosphoribosyl)-5-formamido-4-imidazolecarboxamide <=> IMP. IMP + H2O <=> 1-(5'-Phosphoribosyl)-5-formamido-4-imidazolecarboxamide (R01127, EC 3.5.4.10). Catalysed by phosphoribosylaminoimidazolecarboxamide formyltransferase / IMP cyclohydrolase: AURDEDRAFT_114588.

Adenine ribonucleotide biosynthesis, IMP => ADP,ATP (module M00049, complete in this genome):
1. IMP => N6-(1,2-Dicarboxyethyl)-AMP. GTP + IMP + L-Aspartate <=> GDP + Orthophosphate + N6-(1,2-Dicarboxyethyl)-AMP (R01135, EC 6.3.4.4). Catalysed by adenylosuccinate synthase: AURDEDRAFT_110964.
2. N6-(1,2-Dicarboxyethyl)-AMP => AMP. N6-(1,2-Dicarboxyethyl)-AMP <=> Fumarate + AMP (R01083, EC 4.3.2.2). Catalysed by adenylosuccinate lyase: AURDEDRAFT_111970.
3. AMP <=> ADP. ATP + AMP <=> 2 ADP (R00127, EC 2.7.4.3). Catalysed by adenylate kinase: AURDEDRAFT_113832; adenylate kinase: AURDEDRAFT_91970. Alternatively: Nucleoside triphosphate + AMP <=> NDP + ADP (R00333, EC 2.7.4.10). Catalysed by nucleoside-triphosphate--adenylate kinase: AURDEDRAFT_110842.
4. ADP <=> ATP. ATP + NDP <=> ADP + Nucleoside triphosphate (R00331, EC 2.7.4.6). Catalysed by nucleoside-diphosphate kinase: AURDEDRAFT_111496.

Guanine ribonucleotide biosynthesis, IMP => GDP,GTP (module M00050, complete in this genome):
1. IMP => Xanthosine 5'-phosphate. IMP + NAD+ + H2O <=> Xanthosine 5'-phosphate + NADH + H+ (R01130, EC 1.1.1.205). Catalysed by IMP dehydrogenase: AURDEDRAFT_109526.
2. Xanthosine 5'-phosphate => GMP. ATP + Xanthosine 5'-phosphate + Ammonia <=> AMP + Diphosphate + GMP (R01230, EC 6.3.5.2). Catalysed by GMP synthase (glutamine-hydrolysing): AURDEDRAFT_110735. Alternatively: ATP + Xanthosine 5'-phosphate + L-Glutamine + H2O <=> AMP + Diphosphate + GMP + L-Glutamate (R01231, EC 6.3.5.2). Catalysed by GMP synthase (glutamine-hydrolysing): AURDEDRAFT_110735.
3. GMP <=> GDP. ATP + GMP <=> ADP + GDP (R00332, EC 2.7.4.8). Catalysed by guanylate kinase: AURDEDRAFT_112519, AURDEDRAFT_162902.
4. GDP <=> GTP. ATP + GDP <=> ADP + GTP (R00330, EC 2.7.4.6). Catalysed by nucleoside-diphosphate kinase: AURDEDRAFT_111496.

Deoxyribonucleotide biosynthesis, ADP/GDP/CDP/UDP => dATP/dGTP/dCTP/dUTP (module M00053, complete in this genome):
1. ADP => dADP. dADP + Thioredoxin disulfide + H2O <=> Thioredoxin + ADP (R02017, EC 1.17.4.1). Catalysed by ribonucleoside-diphosphate reductase subunit M1: AURDEDRAFT_116331, AURDEDRAFT_147076; ribonucleoside-diphosphate reductase subunit M2: AURDEDRAFT_110332, AURDEDRAFT_140589, AURDEDRAFT_159367, AURDEDRAFT_161255, AURDEDRAFT_161783, AURDEDRAFT_170879, AURDEDRAFT_170886, AURDEDRAFT_177699, AURDEDRAFT_43747, AURDEDRAFT_77142, AURDEDRAFT_77517.
2. dADP <=> dATP. ATP + dADP <=> ADP + dATP (R01137, EC 2.7.4.6). Catalysed by nucleoside-diphosphate kinase: AURDEDRAFT_111496.
3. New starting compound: GDP => dGDP. dGDP + Thioredoxin disulfide + H2O <=> GDP + Thioredoxin (R02019, EC 1.17.4.1). Catalysed by ribonucleoside-diphosphate reductase subunit M1: AURDEDRAFT_116331, AURDEDRAFT_147076; ribonucleoside-diphosphate reductase subunit M2: AURDEDRAFT_110332, AURDEDRAFT_140589, AURDEDRAFT_159367, AURDEDRAFT_161255, AURDEDRAFT_161783, AURDEDRAFT_170879, AURDEDRAFT_170886, AURDEDRAFT_177699, AURDEDRAFT_43747, AURDEDRAFT_77142, AURDEDRAFT_77517.
4. dGDP <=> dGTP. ATP + dGDP <=> ADP + dGTP (R01857, EC 2.7.4.6). Catalysed by nucleoside-diphosphate kinase: AURDEDRAFT_111496.
5. New starting compound: CDP => dCDP. dCDP + Thioredoxin disulfide + H2O <=> Thioredoxin + CDP (R02024, EC 1.17.4.1). Catalysed by ribonucleoside-diphosphate reductase subunit M1: AURDEDRAFT_116331, AURDEDRAFT_147076; ribonucleoside-diphosphate reductase subunit M2: AURDEDRAFT_110332, AURDEDRAFT_140589, AURDEDRAFT_159367, AURDEDRAFT_161255, AURDEDRAFT_161783, AURDEDRAFT_170879, AURDEDRAFT_170886, AURDEDRAFT_177699, AURDEDRAFT_43747, AURDEDRAFT_77142, AURDEDRAFT_77517.
6. dCDP => dCTP. ATP + dCDP <=> ADP + dCTP (R02326, EC 2.7.4.6). Catalysed by nucleoside-diphosphate kinase: AURDEDRAFT_111496.
7. New starting compound: UDP => dUDP. dUDP + Thioredoxin disulfide + H2O <=> Thioredoxin + UDP (R02018, EC 1.17.4.1). Catalysed by ribonucleoside-diphosphate reductase subunit M1: AURDEDRAFT_116331, AURDEDRAFT_147076; ribonucleoside-diphosphate reductase subunit M2: AURDEDRAFT_110332, AURDEDRAFT_140589, AURDEDRAFT_159367, AURDEDRAFT_161255, AURDEDRAFT_161783, AURDEDRAFT_170879, AURDEDRAFT_170886, AURDEDRAFT_177699, AURDEDRAFT_43747, AURDEDRAFT_77142, AURDEDRAFT_77517.
8. dUDP => dUTP. ATP + dUDP <=> ADP + dUTP (R02331, EC 2.7.4.6). Catalysed by nucleoside-diphosphate kinase: AURDEDRAFT_111496.

Adenine ribonucleotide degradation, AMP => Urate (module M00958, partly present):
1. AMP => IMP. AMP + H2O <=> IMP + Ammonia (R00181, EC 3.5.4.6). Catalysed by AMP deaminase: AURDEDRAFT_182364.
2. IMP => Inosine. IMP + H2O <=> Inosine + Orthophosphate (R01126, EC 3.1.3.5). Catalysed by 5'-nucleotidase: AURDEDRAFT_110945; 5'/3'-nucleotidase: AURDEDRAFT_144510, AURDEDRAFT_146397, AURDEDRAFT_163882, AURDEDRAFT_173752.
3. From the substrate of step 1: AMP => Adenosine. AMP + H2O <=> Adenosine + Orthophosphate (R00183, EC 3.1.3.5). Catalysed by 5'-nucleotidase: AURDEDRAFT_110945; 5'/3'-nucleotidase: AURDEDRAFT_144510, AURDEDRAFT_146397, AURDEDRAFT_163882, AURDEDRAFT_173752.
4. Adenosine => Inosine. Adenosine + H2O <=> Inosine + Ammonia (R01560, EC 3.5.4.4). Catalysed by adenosine deaminase CECR1: AURDEDRAFT_114878.
5. Inosine <=> Hypoxanthine. Inosine + Orthophosphate <=> Hypoxanthine + alpha-D-Ribose 1-phosphate (R01863, EC 2.4.2.1). Catalysed by purine-nucleoside phosphorylase: AURDEDRAFT_56618.
6. Hypoxanthine => Xanthine. Reaction R01768 or R01769. No gene is listed for this step.
7. Xanthine => Urate. Reaction R02103 or R02107. No gene is listed for this step.

Purine degradation, xanthine => urea (module M00546, partly present):
1. Xanthine => Urate. Reaction R02103 or R02107. No gene is listed for this step.
2. Urate => 5-Hydroxyisourate. Urate + Oxygen + H2O <=> 5-Hydroxyisourate + Hydrogen peroxide (R02106, EC 1.7.3.3). Catalysed by urate oxidase: AURDEDRAFT_59877.
3. 5-Hydroxyisourate => 5-Hydroxy-2-oxo-4-ureido-2,5-dihydro-1H-imidazole-5-carboxylate. 5-Hydroxyisourate + H2O <=> 5-Hydroxy-2-oxo-4-ureido-2,5-dihydro-1H-imidazole-5-carboxylate (R06601, EC 3.5.2.17). Catalysed by 5-hydroxyisourate hydrolase: AURDEDRAFT_61561.
4. 5-Hydroxy-2-oxo-4-ureido-2,5-dihydro-1H-imidazole-5-carboxylate => (S)-Allantoin. Reaction R06604. No gene is listed for this step.
5. (S)-Allantoin <=> Allantoate. (S)-Allantoin + H2O <=> Allantoate (R02425, EC 3.5.2.5). Catalysed by allantoinase: AURDEDRAFT_188662.
6. Allantoate <=> Urea. Allantoate + H2O <=> (S)-Ureidoglycolate + Urea (R02422, EC 3.5.3.4). Catalysed by allantoicase: AURDEDRAFT_188782.

Guanine ribonucleotide degradation, GMP => Urate (module M00959, partly present):
1. GMP => Guanosine. GMP + H2O <=> Guanosine + Orthophosphate (R01227, EC 3.1.3.5). Catalysed by 5'-nucleotidase: AURDEDRAFT_110945; 5'/3'-nucleotidase: AURDEDRAFT_144510, AURDEDRAFT_146397, AURDEDRAFT_163882, AURDEDRAFT_173752.
2. Guanosine <=> Guanine. Guanosine + Orthophosphate <=> Guanine + alpha-D-Ribose 1-phosphate (R02147, EC 2.4.2.1). Catalysed by purine-nucleoside phosphorylase: AURDEDRAFT_56618.
3. Guanine => Xanthine. Guanine + H2O <=> Xanthine + Ammonia (R01676, EC 3.5.4.3). Catalysed by guanine deaminase: AURDEDRAFT_179620, AURDEDRAFT_53142.
4. Xanthine => Urate. Reaction R02103 or R02107. No gene is listed for this step.

Further reactions:
  D-Ribose 5-phosphate => 5-Phospho-alpha-D-ribose 1-diphosphate. ATP + D-Ribose 5-phosphate <=> AMP + 5-Phospho-alpha-D-ribose 1-diphosphate (R01049, EC 2.7.6.1). Catalysed by ribose-phosphate pyrophosphokinase: AURDEDRAFT_112823, AURDEDRAFT_113390.
  1-(5'-Phosphoribosyl)-5-amino-4-imidazolecarboxamide <=> 5-Amino-4-imidazolecarboxyamide. 1-(5'-Phosphoribosyl)-5-amino-4-imidazolecarboxamide + Diphosphate <=> 5-Amino-4-imidazolecarboxyamide + 5-Phospho-alpha-D-ribose 1-diphosphate (R04378, EC 2.4.2.7). Catalysed by adenine phosphoribosyltransferase: AURDEDRAFT_133498.
  Adenine <=> Deoxyadenosine. Deoxyadenosine + Orthophosphate <=> Adenine + 2-Deoxy-D-ribose 1-phosphate (R02557, EC 2.4.2.1). Catalysed by purine-nucleoside phosphorylase: AURDEDRAFT_56618.
  dAMP <=> dADP. ATP + dAMP <=> ADP + dADP (R01547, EC 2.7.4.3). Catalysed by adenylate kinase: AURDEDRAFT_113832; adenylate kinase: AURDEDRAFT_91970.
  dAMP <=> Deoxyadenosine. dAMP + H2O <=> Deoxyadenosine + Orthophosphate (R02088, EC 3.1.3.5, 3.1.3.89). Catalysed by 5'-nucleotidase: AURDEDRAFT_110945; 5'/3'-nucleotidase: AURDEDRAFT_144510, AURDEDRAFT_146397, AURDEDRAFT_163882, AURDEDRAFT_173752; 5'-deoxynucleotidase: AURDEDRAFT_167197.
  Deoxyadenosine => Deoxyinosine. Deoxyadenosine + H2O <=> Deoxyinosine + Ammonia (R02556, EC 3.5.4.4). Catalysed by adenosine deaminase CECR1: AURDEDRAFT_114878.
  Deoxyinosine <=> Hypoxanthine. Deoxyinosine + Orthophosphate <=> Hypoxanthine + 2-Deoxy-D-ribose 1-phosphate (R02748, EC 2.4.2.1). Catalysed by purine-nucleoside phosphorylase: AURDEDRAFT_56618.
  AMP <=> Adenine. AMP + Diphosphate <=> Adenine + 5-Phospho-alpha-D-ribose 1-diphosphate (R00190, EC 2.4.2.7). Catalysed by adenine phosphoribosyltransferase: AURDEDRAFT_133498.
  Adenosine <=> AMP. ATP + Adenosine <=> ADP + AMP (R00185, EC 2.7.1.20). Catalysed by adenosine kinase: AURDEDRAFT_115424.
  Adenosine <=> Adenine. Adenosine + Orthophosphate <=> Adenine + alpha-D-Ribose 1-phosphate (R01561, EC 2.4.2.1). Catalysed by purine-nucleoside phosphorylase: AURDEDRAFT_56618.
  Xanthosine 5'-phosphate => Xanthosine. Xanthosine 5'-phosphate + H2O <=> Xanthosine + Orthophosphate (R02719, EC 3.1.3.5). Catalysed by 5'-nucleotidase: AURDEDRAFT_110945; 5'/3'-nucleotidase: AURDEDRAFT_144510, AURDEDRAFT_146397, AURDEDRAFT_163882, AURDEDRAFT_173752.
  Xanthosine <=> Xanthine. Xanthosine + Orthophosphate <=> Xanthine + alpha-D-Ribose 1-phosphate (R02297, EC 2.4.2.1). Catalysed by purine-nucleoside phosphorylase: AURDEDRAFT_56618.
  Urea => HCO3- + Ammonia. Urea + 2 H2O <=> HCO3- + 2 Ammonia (R13420, EC 3.5.1.5). Catalysed by urease: AURDEDRAFT_185950.
  ADP => AMP. ADP + H2O <=> AMP + Orthophosphate (R00122, EC 3.6.1.5). Catalysed by Golgi apyrase: AURDEDRAFT_180697.
  ADP => P1,P4-Bis(5'-adenosyl)tetraphosphate. ADP + ATP <=> Orthophosphate + P1,P4-Bis(5'-adenosyl)tetraphosphate (R00126, EC 2.7.7.53). Catalysed by sulfate adenylyltransferase (ADP) / ATP adenylyltransferase: AURDEDRAFT_111134.
  ATP => ADP. ATP + H2O <=> ADP + Orthophosphate (R00086, EC 3.6.1.5). Catalysed by Golgi apyrase: AURDEDRAFT_180697.
  ATP => 3',5'-Cyclic AMP. ATP <=> 3',5'-Cyclic AMP + Diphosphate (R00089, EC 4.6.1.1). Catalysed by adenylate cyclase: AURDEDRAFT_97639.
  GDP => GMP. GDP + H2O <=> GMP + Orthophosphate (R00328, EC 3.6.1.5). Catalysed by Golgi apyrase: AURDEDRAFT_180697.
  dGTP => dGMP. dGTP + H2O <=> dGMP + Diphosphate (R01855, EC 3.6.1.-). Catalysed by XTP/dITP diphosphohydrolase: AURDEDRAFT_93152.
  dGMP <=> Deoxyguanosine. dGMP + H2O <=> Deoxyguanosine + Orthophosphate (R01968, EC 3.1.3.5, 3.1.3.89). Catalysed by 5'-nucleotidase: AURDEDRAFT_110945; 5'/3'-nucleotidase: AURDEDRAFT_144510, AURDEDRAFT_146397, AURDEDRAFT_163882, AURDEDRAFT_173752; 5'-deoxynucleotidase: AURDEDRAFT_167197.
  dGMP <=> dGDP. ATP + dGMP <=> ADP + dGDP (R02090, EC 2.7.4.8). Catalysed by guanylate kinase: AURDEDRAFT_112519, AURDEDRAFT_162902.
  N6-Succino-2-amino-2'-deoxyadenylate => dZMP. N6-Succino-2-amino-2'-deoxyadenylate <=> dZMP + Fumarate (R12851, EC 4.3.2.2). Catalysed by adenylosuccinate lyase: AURDEDRAFT_111970.
  dZMP => dZDP. dZMP + ATP <=> dZDP + ADP (R12852, EC 2.7.4.8). Catalysed by guanylate kinase: AURDEDRAFT_112519, AURDEDRAFT_162902.
  dZDP => dZTP. dZDP + ATP <=> dZTP + ADP (R12853, EC 2.7.4.6). Catalysed by nucleoside-diphosphate kinase: AURDEDRAFT_111496.
  Deoxyguanosine <=> Guanine. Deoxyguanosine + Orthophosphate <=> Guanine + 2-Deoxy-D-ribose 1-phosphate (R01969, EC 2.4.2.1). Catalysed by purine-nucleoside phosphorylase: AURDEDRAFT_56618.
  GTP => GDP. GTP + H2O <=> GDP + Orthophosphate (R00335, EC 3.6.1.5). Catalysed by Golgi apyrase: AURDEDRAFT_180697.
  GTP => Guanosine 3'-diphosphate 5'-triphosphate. ATP + GTP <=> AMP + Guanosine 3'-diphosphate 5'-triphosphate (R00429, EC 2.7.6.5). Catalysed by GTP pyrophosphokinase: AURDEDRAFT_163848.
  Guanosine 3'-diphosphate 5'-triphosphate <=> Guanosine 3',5'-bis(diphosphate). Guanosine 3'-diphosphate 5'-triphosphate + H2O <=> Guanosine 3',5'-bis(diphosphate) + Orthophosphate (R03409, EC 3.6.1.11). Catalysed by exopolyphosphatase: AURDEDRAFT_111430.
  GTP => 3',5'-Cyclic GMP. GTP <=> 3',5'-Cyclic GMP + Diphosphate (R00434, EC 4.6.1.1). Catalysed by adenylate cyclase: AURDEDRAFT_97639.
  P1,P3-Bis(5'-adenosyl) triphosphate => ADP. P1,P3-Bis(5'-adenosyl) triphosphate + H2O <=> ADP + AMP (R00187, EC 3.6.1.29). Catalysed by bis(5'-adenosyl)-triphosphatase: AURDEDRAFT_79269.
  ITP => IDP. ITP + H2O <=> IDP + Orthophosphate (R00719, EC 3.6.1.5). Catalysed by Golgi apyrase: AURDEDRAFT_180697.
  IDP <=> ITP. ATP + IDP <=> ADP + ITP (R00722, EC 2.7.4.6). Catalysed by nucleoside-diphosphate kinase: AURDEDRAFT_111496.
  ITP => IMP. ITP + H2O <=> IMP + Diphosphate (R00720, EC 3.6.1.66). Catalysed by XTP/dITP diphosphohydrolase: AURDEDRAFT_93152.
  IDP => IMP. IDP + H2O <=> IMP + Orthophosphate (R00961, EC 3.6.1.5). Catalysed by Golgi apyrase: AURDEDRAFT_180697.
  ADP-ribose => D-Ribose 5-phosphate. ADP-ribose + H2O <=> AMP + D-Ribose 5-phosphate (R01054, EC 3.6.1.13, 3.6.1.-). Catalysed by ADP-ribose diphosphatase: AURDEDRAFT_115525.
  alpha-D-Ribose 1-phosphate <=> D-Ribose 5-phosphate (R01057, EC 5.4.2.2). Catalysed by phosphoglucomutase: AURDEDRAFT_105903.
  XTP => Xanthosine 5'-phosphate. XTP + H2O <=> Xanthosine 5'-phosphate + Diphosphate (R02720, EC 3.6.1.66). Catalysed by XTP/dITP diphosphohydrolase: AURDEDRAFT_93152.
  dIDP <=> dITP. ATP + dIDP <=> ADP + dITP (R03530, EC 2.7.4.6). Catalysed by nucleoside-diphosphate kinase: AURDEDRAFT_111496.
  dITP => 2'-Deoxyinosine 5'-phosphate. dITP + H2O <=> 2'-Deoxyinosine 5'-phosphate + Diphosphate (R03531, EC 3.6.1.66). Catalysed by XTP/dITP diphosphohydrolase: AURDEDRAFT_93152.
  3'-AMP => Adenosine. 3'-AMP + H2O <=> Adenosine + Orthophosphate (R01562, EC 3.1.3.6). Catalysed by 5'/3'-nucleotidase: AURDEDRAFT_144510, AURDEDRAFT_146397, AURDEDRAFT_163882, AURDEDRAFT_173752.
  Guanosine 3'-phosphate => Guanosine. Guanosine 3'-phosphate + H2O <=> Guanosine + Orthophosphate (R02148, EC 3.1.3.6). Catalysed by 5'/3'-nucleotidase: AURDEDRAFT_144510, AURDEDRAFT_146397, AURDEDRAFT_163882, AURDEDRAFT_173752.
  Sulfate => Adenylyl sulfate. ATP + Sulfate <=> Diphosphate + Adenylyl sulfate (R00529, EC 2.7.7.4). Catalysed by sulfate adenylyltransferase: AURDEDRAFT_111222.
  Adenylyl sulfate => 3'-Phosphoadenylyl sulfate. ATP + Adenylyl sulfate <=> ADP + 3'-Phosphoadenylyl sulfate (R00509, EC 2.7.1.25). Catalysed by adenylylsulfate kinase: AURDEDRAFT_116651, AURDEDRAFT_117354.
  Adenylyl sulfate => P1,P4-Bis(5'-adenosyl)tetraphosphate. Adenylyl sulfate + ATP <=> Sulfate + P1,P4-Bis(5'-adenosyl)tetraphosphate (R01618, EC 2.7.7.53). Catalysed by sulfate adenylyltransferase (ADP) / ATP adenylyltransferase: AURDEDRAFT_111134.

Compounds on the reference map, across all species:
ATP; ADP; CO2; Ammonia; AMP; GDP; Glycine; DNA; GTP; RNA; Glyoxylate; 3'-Phosphoadenylyl sulfate; Adenosine 3',5'-bisphosphate; Sulfate; L-Glutamine; ITP; Urea; IDP; D-Ribose 5-phosphate; 5-Phospho-alpha-D-ribose 1-diphosphate; IMP; dATP; GMP; Adenine; Carbamoyl phosphate; dADP; Oxalate; Adenosine; Adenylyl sulfate; Guanine; Hypoxanthine; dGTP; HCO3-; Inosine; ADP-ribose; Deoxyguanosine; dAMP; dGDP; dGMP; Urate; Xanthine; Guanosine; Allantoate; Deoxyadenosine; 3',5'-Cyclic AMP; (S)-Ureidoglycolate; alpha-D-Ribose 1-phosphate; Xanthosine 5'-phosphate; XTP; Oxalureate; 3',5'-Cyclic GMP; Guanosine 3',5'-bis(diphosphate); P1,P4-Bis(5'-adenosyl)tetraphosphate; P1,P4-Bis(5'-guanosyl) tetraphosphate; dIDP; dITP; 3'-AMP; Oxamate; Xanthosine; (S)-Ureidoglycine; (R)(-)-Allantoin; (S)-Allantoin; 2',3'-Cyclic AMP; N-Formiminoglycine; 5-Phosphoribosylamine; Aminoimidazole ribotide; Adenosine tetraphosphate; Inosine 5'-tetraphosphate; N6-(1,2-Dicarboxyethyl)-AMP; 5'-Phosphoribosylglycinamide; 5-Amino-4-imidazolecarboxyamide; 5'-Phosphoribosyl-N-formylglycinamide; P1,P4-Bis(5'-xanthosyl) tetraphosphate; Guanosine 3'-diphosphate 5'-triphosphate; 2-(Formamido)-N1-(5'-phosphoribosyl)acetamidine; 1-(5'-Phosphoribosyl)-5-amino-4-imidazolecarboxamide; 1-(5'-Phosphoribosyl)-5-formamido-4-imidazolecarboxamide; 1-(5-Phospho-D-ribosyl)-5-amino-4-imidazolecarboxylate; 1-(5'-Phosphoribosyl)-5-amino-4-(N-succinocarboxamide)-imidazole; 5-Aminoimidazole; Deoxyinosine; Urate-3-ribonucleoside; 5-Ureido-4-imidazole carboxylate; 5-Amino-4-imidazole carboxylate; Acetyl adenylate; Guanosine 3'-phosphate; 2',3'-Cyclic GMP; Imidazolone; 2'-Deoxyinosine 5'-phosphate; P1,P3-Bis(5'-adenosyl) triphosphate; 5'-Benzoylphosphoadenosine; 5'-Butyrylphosphoinosine; 5-Hydroxyisourate; 5-Hydroxy-2-oxo-4-ureido-2,5-dihydro-1H-imidazole-5-carboxylate; 5-Carboxyamino-1-(5-phospho-D-ribosyl)imidazole; N6-Succino-2-amino-2'-deoxyadenylate; dZMP; dZDP; dZTP; 8-Hydroxyadenine; 2,8-Dihydroxyadenine

Modules complete in this genome:
  De novo purine biosynthesis, PRPP + glutamine => IMP (M00048)
  Adenine ribonucleotide biosynthesis, IMP => ADP,ATP (M00049)
  Guanine ribonucleotide biosynthesis, IMP => GDP,GTP (M00050)
  Deoxyribonucleotide biosynthesis, ADP/GDP/CDP/UDP => dATP/dGTP/dCTP/dUTP (M00053)
  PRPP biosynthesis, ribose-5P => PRPP (M00005)

Related pathways:
  Pentose phosphate pathway; Arginine biosynthesis; Alanine, aspartate and glutamate metabolism; Glycine, serine and threonine metabolism; Histidine metabolism; Glyoxylate and dicarboxylate metabolism; Thiamine metabolism; Riboflavin metabolism; Folate biosynthesis
